# Cyanoamino acid metabolism - Methylobacterium currus
KEGG pathway mee00460
Organism: Methylobacterium currus (Prokaryotes > Bacteria > Alphaproteobacteria > Methylobacterium)
Genes are placed on KEGG's reference pathway by orthology. The organism may not use every step.
Class: Metabolism > Metabolism of other amino acids

Reactions
- L-Asparagine => L-Aspartate. L-Asparagine + H2O <=> L-Aspartate + Ammonia (R00485, EC 3.5.1.1). Catalysed by L-asparaginase: DA075_09900; L-asparaginase / beta-aspartyl-peptidase: DA075_25170.
- 3-Cyano-L-alanine => gamma-Glutamyl-beta-cyanoalanine. 3-Cyano-L-alanine + L-Glutamate <=> gamma-Glutamyl-beta-cyanoalanine + H2O (R03970, EC 2.3.2.2). Catalysed by gamma-glutamyltranspeptidase / glutathione hydrolase: ggt (DA075_06880), DA075_13770, DA075_15955, DA075_31190.
- 3-Aminopropiononitrile => gamma-Glutamyl-beta-aminopropiononitrile. 3-Aminopropiononitrile + L-Glutamate <=> gamma-Glutamyl-beta-aminopropiononitrile + H2O (R03971, EC 2.3.2.2). Catalysed by gamma-glutamyltranspeptidase / glutathione hydrolase: ggt, DA075_13770, DA075_15955, DA075_31190.
- Glycine <=> L-Serine. 5,10-Methylenetetrahydrofolate + Glycine + H2O <=> Tetrahydrofolate + L-Serine (R00945, EC 2.1.2.1). Catalysed by glycine hydroxymethyltransferase: DA075_00460, glyA (DA075_15275).
